Organism: Rattus norvegicus (translated from human by orthology)
Modification: phosphorylation
Evidence: text mining, prediction, high-throughput screens or automatic expansion of pathway diagrams; not curated as such by hand; the effect may be indirect

Proteins and sites reported downstream:
- Gsk3b: Ser9 [REACH; PMID 25142024]

Upstream protein: Them4
Protein name: Acyl-coenzyme A thioesterase THEM4